A KEGG organism pathway
Organism: Solea solea (common sole) (Eukaryotes > Animals > Fishes > other Teleostei)
The steps and any description are KEGG's general ones. This genome's genes are matched to them by orthology.

## Reaction sequence 1 (genes listed for only part of it)
Step 1: D-Glucose 1-phosphate => UDP-glucose. UTP + D-Glucose 1-phosphate <=> Diphosphate + UDP-glucose (R00289, EC 2.7.7.9). Catalysed by UTP--glucose-1-phosphate uridylyltransferase: 131467639, ugp2b (131474054).
Step 2: UDP-glucose => Amylose. UDP-glucose + Amylose <=> UDP + Amylose (R00292, EC 2.4.1.11). Catalysed by glycogen synthase: gys2 (131457258), gys1 (131476082); glycogenin: 131445069, gyg2 (131451942), gyg1b (131472983).
Step 3: From the substrate of step 1: D-Glucose 1-phosphate => ADP-glucose. Reaction R00948. No gene is listed for this step.
Step 4: ADP-glucose => Amylose. Reaction R02421. No gene is listed for this step.
Step 5: Amylose <=> Starch (R02110, EC 2.4.1.18). Catalysed by 1,4-alpha-glucan branching enzyme: gbe1b (131462465).

## Reaction sequence 2
Step 1: Starch => D-Glucose 1-phosphate. Starch + Orthophosphate <=> Amylose + D-Glucose 1-phosphate (R02111, EC 2.4.1.1). Catalysed by glycogen phosphorylase: pygl (131444322), pygmb (131456999), 131458977, pygb (131473623); glycogen debranching enzyme: 131468529, agla (131468557).
Step 2: D-Glucose 1-phosphate <=> D-Glucose 6-phosphate (R08639, EC 5.4.2.2). Catalysed by phosphoglucomutase: pgm1 (131465427), 131469572.

## Further reactions
D-Glucose => D-Glucose 6-phosphate. ATP + D-Glucose <=> ADP + D-Glucose 6-phosphate (R00299, EC 2.7.1.1, 2.7.1.2). Catalysed by hexokinase: 131449241, 131460085, 131460086, hk2 (131464457), 131466929; glucokinase: gck (131464591).
D-Glucose 6-phosphate => D-Glucose. D-Glucose 6-phosphate + H2O <=> D-Glucose + Orthophosphate (R00303, EC 3.1.3.9). Catalysed by glucose-6-phosphatase: g6pc1a.2 (131448187), g6pc1a.1 (131448188), g6pc3 (131448691).
alpha,alpha-Trehalose => D-Glucose. alpha,alpha-Trehalose + H2O <=> 2 D-Glucose (R00010, EC 3.2.1.28). Catalysed by alpha,alpha-trehalase: treh (131462472).
D-Glucose 6-phosphate <=> D-Fructose 6-phosphate (R00771, EC 5.3.1.9). Catalysed by glucose-6-phosphate isomerase: gpib (131459585), gpia (131469897).
D-Glucose 1-phosphate => alpha-D-Glucose 1,6-bisphosphate. 3-Phospho-D-glyceroyl phosphate + D-Glucose 1-phosphate <=> 3-Phospho-D-glycerate + alpha-D-Glucose 1,6-bisphosphate (R01660, EC 2.7.1.106). Catalysed by glucose-1,6-bisphosphate synthase: pgm2l1 (131462116).
Cellobiose => D-Glucose. Cellobiose + H2O <=> 2 D-Glucose (R00306, EC 3.2.1.21). Catalysed by beta-glucosidase: gba3 (131455761).
Cellodextrin => Cellobiose + D-Glucose. Cellodextrin + (n-2) H2O <=> (n-2) D-Glucose + Cellobiose (R02887, EC 3.2.1.21). Catalysed by beta-glucosidase: gba3.
Starch => D-Glucose. Starch + H2O <=> D-Glucose + Starch (R01790, EC 3.2.1.3). Catalysed by maltase-glucoamylase: si (131462638).
Starch <=> Dextrin + Maltose (R02112, EC 3.2.1.1). Catalysed by alpha-amylase: 131463683, 131463976.
Maltose => D-Glucose. Maltose + H2O <=> 2 D-Glucose (R00028, EC 3.2.1.20). Catalysed by maltase-glucoamylase: si; lysosomal alpha-glucosidase: gaa2 (131467363), 131475255, 131476112; neutral alpha-glucosidase C: ganc (131445344).
Dextrin => D-Glucose. Dextrin + H2O <=> D-Glucose + Dextrin (R01791, EC 3.2.1.3). Catalysed by maltase-glucoamylase: si.
Maltodextrin => Maltose. Maltodextrin + H2O <=> Maltose (R11262, EC 3.2.1.1). Catalysed by alpha-amylase: 131463683, 131463976.
UDP-glucose => D-Glucose 1-phosphate. UDP-glucose + H2O <=> UMP + D-Glucose 1-phosphate (R00287, EC 3.6.1.9). Catalysed by ectonucleotide pyrophosphatase/phosphodiesterase family member 1/3: enpp1 (131443577), 131446907.
Sucrose => D-Glucose + D-Fructose. Sucrose + H2O <=> D-Fructose + D-Glucose (R00801, EC 3.2.1.20). Catalysed by maltase-glucoamylase: si; lysosomal alpha-glucosidase: gaa2, 131475255, 131476112; neutral alpha-glucosidase C: ganc.
D-Fructose => D-Fructose 6-phosphate. ATP + D-Fructose <=> ADP + D-Fructose 6-phosphate (R00760, EC 2.7.1.1). Catalysed by hexokinase: 131449241, 131460085, 131460086, hk2, 131466929.
beta-D-Glucoside => D-Glucose. beta-D-Glucoside + H2O <=> D-Glucose + ROH (R03527, EC 3.2.1.21). Catalysed by beta-glucosidase: gba3.

## Other genes on the map
pgm2 (131467689): (RefSeq) phosphoglucomutase-2 [K15779; EC 5.4.2.2, 5.4.2.7]

Name of this pathway: Starch and sucrose metabolism - Solea solea (common sole)
KEGG pathway ssoe00500
Class: Metabolism > Carbohydrate metabolism

## Modules complete in this genome
Glycogen degradation, glycogen => glucose-6P (M00855)
Glycogen biosynthesis, glucose-1P => glycogen/starch (M00854)
